One subsystem of Path2Models BMID000000140908, a genome-scale metabolic model of Vibrio sp. EJY3: 1 reaction.
The model assigns no subsystems; reactions are grouped by the KEGG pathway of their KEGG reaction, so a group may be only a fragment of its pathway. Arrows are two-way because the pipeline did not curate directions.

reaction | equation | compartment | EC | gene rule | PMID
2-trans,6-trans-farnesol:NADP+ 1-oxidoreductase | H(+) + (2E,6E)-farnesal + NADPH ⇌ (2E,6E)-farnesol + NADP(+) | intracellular | 1.1.1.216 | - | -

Subsystem: Sesquiterpenoid and triterpenoid biosynthesis